Fructose and mannose metabolism in unclassified Lachnospiraceae (metagenomic species pangenome msp_1777)
Subsystem of Gut microbiome atlas model msp_1777, a genome-scale metabolic model of unclassified Lachnospiraceae (metagenomic species pangenome msp_1777). It holds 7 reactions.
The model file names no subsystems; reactions are grouped by the subsystem or pathway that their identifiers have in BiGG, VMH, KEGG or MetaCyc, so a group may be only a fragment of its pathway.

- NAD + Sorbitol ⇌ NADH + H+ + D-Fructose in the cytosol. D-Glucitol:NAD+ 2-oxidoreductase (EC 1.1.1.14, 1.1.1.15), no gene assigned.
- ATP + D-Mannose → ADP + D-mannose-6-phosphate in the cytosol. ATP:D-glucose 6-phosphotransferase (EC 2.7.1.1, 2.7.1.7), no gene assigned.
- D-mannose-6-phosphate ⇌ D-Mannose1-phosphate in the cytosol. D-Mannose 6-phosphate 1,6-phosphomutase (EC 5.4.2.8), no gene assigned.
- ATP + D-fructose-1-phosphate → ADP + D-fructose-1,6-bisphosphate in the cytosol. ATP:D-fructose-1-phosphate 6-phosphotransferase (EC 2.7.1.56), no gene assigned.
- D-fructose-1-phosphate → Glycerone-phosphate + D-Glyceraldehyde in the cytosol. D-Fructose 1-phosphate D-glyceraldehyde-3-phosphate-lyase (EC 4.1.2.13), no gene assigned.
- ATP + D-Allose → ADP + D-Allose 6-phosphate in the cytosol. ATP:D-allose 6-phosphotransferase (EC 2.7.1.55), no gene assigned.
- H+ + D-Mannitol + Protein N-pros-phosphohistidine → D-mannitol-1-phosphate + Protein histidine in the cytosol. Protein-N(pai)-phosphohistidine:sugar N(pai)-phosphotransferase (EC 2.7.1.69), no gene assigned.